D-Amino acid metabolism - Fusarium keratoplasticum
KEGG pathway fkr00470
Organism: Fusarium keratoplasticum (Eukaryotes > Fungi > Ascomycetes > Sordariomycetes)
Projected from a reference pathway through KEGG orthologs, so not all of it need apply to this organism.
Class: Metabolism > Metabolism of other amino acids

Reactions:
* cis-4-Hydroxy-D-proline => 1-Pyrroline-4-hydroxy-2-carboxylate. cis-4-Hydroxy-D-proline + Oxygen <=> 1-Pyrroline-4-hydroxy-2-carboxylate + Hydrogen peroxide (R04221, EC 1.4.3.3). Catalysed by D-amino-acid oxidase: NCS57_00004400, NCS57_00226900, NCS57_00343100, NCS57_00352000, NCS57_00461200, NCS57_00505900, NCS57_00506000, NCS57_00517400, NCS57_00536800, NCS57_01162900, NCS57_01468000.
* D-Arginine => D-Ornithine. D-Arginine + H2O <=> D-Ornithine + Urea (R02458, EC 3.5.3.10). Catalysed by guanidinobutyrase / D-arginase: NCS57_00713000, NCS57_01040300.
* D-Ornithine => 5-Amino-2-oxopentanoic acid. D-Ornithine + H2O + Oxygen <=> 5-Amino-2-oxopentanoic acid + Ammonia + Hydrogen peroxide (R02457, EC 1.4.3.3). Catalysed by D-amino-acid oxidase: NCS57_00004400, NCS57_00226900, NCS57_00343100, NCS57_00352000, NCS57_00461200, NCS57_00505900, NCS57_00506000, NCS57_00517400, NCS57_00536800, NCS57_01162900, NCS57_01468000.
* D-Arginine => 5-Guanidino-2-oxopentanoate. D-Arginine + H2O + Oxygen <=> 5-Guanidino-2-oxopentanoate + Ammonia + Hydrogen peroxide (R02923, EC 1.4.3.3). Catalysed by D-amino-acid oxidase: NCS57_00004400, NCS57_00226900, NCS57_00343100, NCS57_00352000, NCS57_00461200, NCS57_00505900, NCS57_00506000, NCS57_00517400, NCS57_00536800, NCS57_01162900, NCS57_01468000.
* D-Serine <=> Pyruvate. D-Serine <=> Pyruvate + Ammonia (R00221, EC 4.3.1.18). Catalysed by D-serine ammonia-lyase: NCS57_00855800.
* D-Proline => 1-Pyrroline-2-carboxylate. D-Proline + Oxygen <=> 1-Pyrroline-2-carboxylate + Hydrogen peroxide (R02894, EC 1.4.3.3). Catalysed by D-amino-acid oxidase: NCS57_00004400, NCS57_00226900, NCS57_00343100, NCS57_00352000, NCS57_00461200, NCS57_00505900, NCS57_00506000, NCS57_00517400, NCS57_00536800, NCS57_01162900, NCS57_01468000.
